# Starch and sucrose metabolism - Antennarius striatus (striated frogfish)
KEGG pathway astr00500
Organism: Antennarius striatus (striated frogfish) (Eukaryotes > Animals > Fishes > other Teleostei)
The steps and any description are KEGG's general ones. This genome's genes are matched to them by orthology.
Class: Metabolism > Carbohydrate metabolism

[Glycogen biosynthesis, glucose-1P => glycogen/starch (module M00854, complete in this genome)]
1. D-Glucose 1-phosphate => UDP-glucose. UTP + D-Glucose 1-phosphate <=> Diphosphate + UDP-glucose (R00289, EC 2.7.7.9). Catalysed by UTP--glucose-1-phosphate uridylyltransferase: 137600755, ugp2b (137603347).
2. UDP-glucose => Amylose. UDP-glucose + Amylose <=> UDP + Amylose (R00292, EC 2.4.1.11). Catalysed by glycogen synthase: gys2 (137589354), gys1 (137609491); glycogenin: 137587690, gyg2 (137591516), 137610572.
3. From the substrate of step 1: D-Glucose 1-phosphate => ADP-glucose. Reaction R00948. No gene is listed for this step.
4. ADP-glucose => Amylose. Reaction R02421. No gene is listed for this step.
5. Amylose <=> Starch (R02110, EC 2.4.1.18). Catalysed by 1,4-alpha-glucan branching enzyme: gbe1b (137596917).

[Glycogen degradation, glycogen => glucose-6P (module M00855, complete in this genome)]
1. Starch => D-Glucose 1-phosphate. Starch + Orthophosphate <=> Amylose + D-Glucose 1-phosphate (R02111, EC 2.4.1.1). Catalysed by glycogen phosphorylase: 137590296, pygb (137603318), pygma (137606496), pygl (137610638); glycogen debranching enzyme: agla (137612214).
2. D-Glucose 1-phosphate <=> D-Glucose 6-phosphate (R08639, EC 5.4.2.2). Catalysed by phosphoglucomutase: pgm1 (137598700), 137612168.

[Further reactions]
  D-Glucose => D-Glucose 6-phosphate. ATP + D-Glucose <=> ADP + D-Glucose 6-phosphate (R00299, EC 2.7.1.1, 2.7.1.2). Catalysed by hexokinase: 137593109, 137593116, hk2 (137593261), 137600260, 137605779; glucokinase: gck (137592740).
  D-Glucose 6-phosphate => D-Glucose. D-Glucose 6-phosphate + H2O <=> D-Glucose + Orthophosphate (R00303, EC 3.1.3.9). Catalysed by glucose-6-phosphatase: g6pc1a.1 (137588440), g6pc3 (137588951), g6pc1a.2 (137609374).
  D-Glucose 6-phosphate <=> D-Fructose 6-phosphate (R00771, EC 5.3.1.9). Catalysed by glucose-6-phosphate isomerase: gpia (137593493), gpib (137599629).
  D-Glucose 1-phosphate => alpha-D-Glucose 1,6-bisphosphate. 3-Phospho-D-glyceroyl phosphate + D-Glucose 1-phosphate <=> 3-Phospho-D-glycerate + alpha-D-Glucose 1,6-bisphosphate (R01660, EC 2.7.1.106). Catalysed by glucose-1,6-bisphosphate synthase: pgm2l1 (137596305).
  Cellobiose => D-Glucose. Cellobiose + H2O <=> 2 D-Glucose (R00306, EC 3.2.1.21). Catalysed by beta-glucosidase: gba3 (137590312).
  Cellodextrin => Cellobiose + D-Glucose. Cellodextrin + (n-2) H2O <=> (n-2) D-Glucose + Cellobiose (R02887, EC 3.2.1.21). Catalysed by beta-glucosidase: gba3.
  Starch => D-Glucose. Starch + H2O <=> D-Glucose + Starch (R01790, EC 3.2.1.3). Catalysed by maltase-glucoamylase: si (137596558).
  Starch <=> Dextrin + Maltose (R02112, EC 3.2.1.1). Catalysed by alpha-amylase: 137612101, 137612138, 137612303.
  Maltose => D-Glucose. Maltose + H2O <=> 2 D-Glucose (R00028, EC 3.2.1.20). Catalysed by maltase-glucoamylase: si; lysosomal alpha-glucosidase: gaa2 (137600259), gaa (137609513).
  Dextrin => D-Glucose. Dextrin + H2O <=> D-Glucose + Dextrin (R01791, EC 3.2.1.3). Catalysed by maltase-glucoamylase: si.
  Maltodextrin => Maltose. Maltodextrin + H2O <=> Maltose (R11262, EC 3.2.1.1). Catalysed by alpha-amylase: 137612101, 137612138, 137612303.
  UDP-glucose => D-Glucose 1-phosphate. UDP-glucose + H2O <=> UMP + D-Glucose 1-phosphate (R00287, EC 3.6.1.9). Catalysed by ectonucleotide pyrophosphatase/phosphodiesterase family member 1/3: 137607594, enpp1 (137613010).
  Sucrose => D-Glucose + D-Fructose. Sucrose + H2O <=> D-Fructose + D-Glucose (R00801, EC 3.2.1.20). Catalysed by maltase-glucoamylase: si; lysosomal alpha-glucosidase: gaa2, gaa.
  D-Fructose => D-Fructose 6-phosphate. ATP + D-Fructose <=> ADP + D-Fructose 6-phosphate (R00760, EC 2.7.1.1). Catalysed by hexokinase: 137593109, 137593116, hk2, 137600260, 137605779.
  beta-D-Glucoside => D-Glucose. beta-D-Glucoside + H2O <=> D-Glucose + ROH (R03527, EC 3.2.1.21). Catalysed by beta-glucosidase: gba3.

[Other genes on the map]
  pgm2 (137599768): (RefSeq) phosphopentomutase [K15779; EC 5.4.2.2, 5.4.2.7]

[Modules complete in this genome]
  Glycogen degradation, glycogen => glucose-6P (M00855)
  Glycogen biosynthesis, glucose-1P => glycogen/starch (M00854)
